Organism: Levilinea saccharolytica. Proteins placed by automatic annotation (unreviewed entries).

Member: formate--tetrahydrofolate ligase (EC 6.3.4.3). Genes: fhs (ADN01_08510, A0A0P6Y301)
  (6S)-5,6,7,8-tetrahydrofolate + formate + ATP = (6R)-10-formyltetrahydrofolate + ADP + phosphate [RHEA:20221]
Member: methylenetetrahydrofolate dehydrogenase (NADP(+)) (EC 1.5.1.5); methenyltetrahydrofolate cyclohydrolase (EC 3.5.4.9). Genes: folD (ADN01_16685, A0A0M8JPD2)
  (6R)-5,10-methylene-5,6,7,8-tetrahydrofolate + NADP(+) = (6R)-5,10-methenyltetrahydrofolate + NADPH [RHEA:22812]
  (6R)-5,10-methenyltetrahydrofolate + H2O = (6R)-10-formyltetrahydrofolate + H(+) [RHEA:23700]
Other members. Genes: ADN01_03910 (A0A0P6YSX5)

Pathway: tetrahydrofolate interconversion (one-carbon metabolism) in Levilinea saccharolytica.
